# Chromatin organisation > nucleosome remodeling > ISWI chromatin remodeling complexes > ISWI-CRA complex > component ARID5

Organism: Davidia involucrata
Source: MapMan bin assignment (PLAZA 5.0)

Genes assigned to this bin (1):
- Dinv20389

Identifier: 12.4.2.3.2
Parent bin: Chromatin organisation > nucleosome remodeling > ISWI chromatin remodeling complexes > ISWI-CRA complex
